MapMan bin: RNA processing > RNA modification > mRNA methylation > N6-methyladenosine demethylation > demethylase (ALKBH9)
Species: Utricularia gibba
Database: MapMan bin assignment (PLAZA 5.0)
Identifier: 16.5.8.3.1
Parent bin: RNA processing > RNA modification > mRNA methylation > N6-methyladenosine demethylation

Genes assigned to this bin (1):
- unitig_52.g17251
